Pathway: DNA replication - Hydrogenophaga crocea
KEGG pathway hcz03030
Organism: Hydrogenophaga crocea (Prokaryotes > Bacteria > Betaproteobacteria > Hydrogenophaga)
Derived from the reference map by orthology, which does not show that the pathway is active here.
Class: Genetic Information Processing > Replication and repair

[Genes]
- dnaQ (G9Q37_09090): DNA polymerase III subunit epsilon [K02342; EC 2.7.7.7]
- dnaE (G9Q37_04310): DNA polymerase III subunit alpha [K02337; EC 2.7.7.7]
- dnaX (G9Q37_07870): DNA polymerase III subunit gamma/tau [K02343; EC 2.7.7.7]
- G9Q37_16410: DNA polymerase III subunit delta [K02340; EC 2.7.7.7]
- G9Q37_08205: DNA polymerase III subunit chi [K02339; EC 2.7.7.7]
- G9Q37_17165: DNA polymerase III subunit beta [K02338; EC 2.7.7.7]
- dnaB (G9Q37_09375): replicative DNA helicase [K02314; EC 5.6.2.3]
- G9Q37_09930: DNA primase [K02316; EC 2.7.7.101]
- ssb (G9Q37_14665): single-stranded DNA-binding protein [K03111]
- rnhA (G9Q37_07835): ribonuclease HI [K03469; EC 3.1.26.4]
- rnhB (G9Q37_08795): ribonuclease HII [K03470; EC 3.1.26.4]
- polA (G9Q37_10680): DNA polymerase I [K02335; EC 2.7.7.7]
- ligA (G9Q37_06650): NAD-dependent DNA ligase LigA [K01972; EC 6.5.1.2]
